ABC transporters - Francisella adeliensis
KEGG pathway fad02010
Organism: Francisella adeliensis (Prokaryotes > Bacteria > other Gammaproteobacteria > Francisella)
Genes are placed on KEGG's reference pathway by orthology. The organism may not use every step.
Class: Environmental Information Processing > Membrane transport

## Interactions and regulation (reference wiring, genes placed by orthology)
- Key: -> activation, -| inhibition, => induced expression, =| repressed expression, --- binding, -+- dissociation, ..> indirect effect, -/- lost interaction, ... state change.
- Lipopolysaccharide is linked to CDH04_02775 [wzt] (relation type not given)
- Lipoprotein is linked to the complex of lolD + CDH04_02870 [lolC_E_F] (relation type not given)
- Putrescine is linked to the complex of CDH04_06650 [potI] + CDH04_06640 [potG] + CDH04_07110 [potF] + CDH04_06645 [potH] (relation type not given)
- Lipopolysaccharide is linked to the complex of lptB + lptG + lptF (relation type not given)
- D-Methionine is linked to the complex of CDH04_06405 [metN] + CDH04_06410 [metI] (relation type not given)
- Oligopeptide is linked to the complex of CDH04_08465 [oppF] + CDH04_08470 [oppD] + CDH04_08475 [oppC] + CDH04_08485 [oppA] (relation type not given)
- Phospholipid is linked to the complex of CDH04_04845 [mlaF]/CDH04_08245 [mlaF] + CDH04_04850 [mlaE]/CDH04_08250 [mlaE] + CDH04_08260 [mlaC] + mlaD/CDH04_04840 [mlaD] + CDH04_08265 [mlaB] (relation type not given)
- Biotin is linked to CDH04_06670 [bioY] (relation type not given)
- Biotin is linked to CDH04_06670 [bioY] (relation type not given)

## Genes
- CDH04_07110: polyamine ABC transporter substrate-binding protein [K11073]
- CDH04_06650: putrescine ABC transporter permease PotI [K11074]
- CDH04_06645: putrescine ABC transporter permease PotH [K11075]
- CDH04_06640: polyamine ABC transporter ATP-binding protein [K11076; EC 7.6.2.16]
- CDH04_08260: hypothetical protein [K07323]
- CDH04_04840: mammalian cell entry protein [K02067]
- mlaD (CDH04_08255): outer membrane lipid asymmetry maintenance protein MlaD [K02067]
- CDH04_04850: ABC transporter permease [K02066]
- CDH04_08250: ABC transporter permease [K02066]
- CDH04_08265: hypothetical protein [K07122]
- CDH04_04845: ABC transporter ATP-binding protein [K02065]
- CDH04_08245: phospholipid ABC transporter ATP-binding protein MlaF [K02065]
- CDH04_06410: metal ABC transporter substrate-binding protein [K02072]
- CDH04_06405: methionine ABC transporter ATP-binding protein [K02071]
- CDH04_08485: peptide ABC transporter substrate-binding protein [K15580]
- CDH04_08475: peptide ABC transporter permease [K15582]
- CDH04_08470: dipeptide/oligopeptide/nickel ABC transporter ATP-binding protein [K15583]
- CDH04_08465: ABC transporter ATP-binding protein [K10823]
- CDH04_06670: hypothetical protein [K03523]
- CDH04_02775: ABC transporter ATP-binding protein [K09691; EC 7.5.2.14]
- CDH04_02870: lipoprotein-releasing system transmembrane subunit LolC [K09808]
- lolD (CDH04_02875): lipoprotein-releasing system ATP-binding protein LolD [K09810; EC 7.6.2.-]
- lptF (CDH04_03810): LPS export ABC transporter permease LptF [K07091]
- lptG (CDH04_03805): LPS export ABC transporter permease LptG [K11720]
- lptB (CDH04_05070): LPS export ABC transporter ATP-binding protein [K06861; EC 7.5.2.5]
- msbA (CDH04_08595): lipid [K11085; EC 7.5.2.6]
- CDH04_08575: type I secretion system permease/ATPase [K11004]
- CDH04_08435: cysteine/glutathione ABC transporter ATP-binding protein/permease CydC [K16012]
- CDH04_08430: cysteine/glutathione ABC transporter permease/ATP-binding protein CydD [K16013]
- CDH04_07955: hypothetical protein [K02471]
